# Protein modification > phosphorylation > TKL protein kinase superfamily > LRR-X protein kinase families > protein kinase (LRR-Xa)

Organism: Oryza sativa Japonica Group
Source: MapMan bin assignment (MapMan store resource 541)

Genes assigned to this bin (3):
- LOC4336221 (probable inactive receptor kinase At1g27190)
- LOC4350208 (probably inactive leucine-rich repeat receptor-like protein kinase At5g48380)
- LOC4338797 (probably inactive leucine-rich repeat receptor-like protein kinase At5g48380)

Identifier: 18.4.1.10.1
Parent bin: Protein modification > phosphorylation > TKL protein kinase superfamily > LRR-X protein kinase families
